MapMan bin: Coenzyme metabolism > iron-sulfur cluster assembly machinery > cytosolic CIA system > transfer phase > assembly factor (CIA1)
Species: Lupinus albus
Database: MapMan bin assignment (PLAZA 5.0)
Identifier: 7.11.3.2.1
Parent bin: Coenzyme metabolism > iron-sulfur cluster assembly machinery > cytosolic CIA system > transfer phase

Genes assigned to this bin (1):
- Lalb_Chr20g0111731
